Organism: Tumebacillus avium. Proteins placed by automatic annotation (unreviewed entries).

Other members. Genes: CBW65_18155 (A0A1Y0ITJ6)

Pathway: Fe-Mo cofactor biosynthesis (cofactor biosynthesis) in Tumebacillus avium.
